One subsystem of EMBL GEMs Terribacillus halophilus T h1, a genome-scale metabolic model of Terribacillus halophilus T h1: 4 reactions and 3 genes.
The model file names no subsystems; reactions are grouped by the subsystem or pathway that their identifiers have in BiGG, VMH, KEGG or MetaCyc, so a group may be only a fragment of its pathway.

1. Allantoin transport in via proton symport
   Allantoin [extracellular space] + H+ [extracellular space] <-> Allantoin [cytosol] + H+ [cytosol]

2. Deoxyadenosine kinase, EC 2.7.1.76
   ATP + Deoxyadenosine -> ADP + DAMP + H+  (cytosol)
   Genes: WP_077305942.1

3. Deoxyguanosine kinase, EC 2.7.1.113, 2.7.1.145, 2.7.1.74
   ATP + Deoxyguanosine -> ADP + DGMP + H+  (cytosol)
   Genes: WP_077305940.1

4. Nucleoside diphosphate kinase  ATPIDP, EC 2.7.4.6
   ATP + IDP -> ADP + ITP  (cytosol)
   Genes: WP_077308972.1

Subsystem: Purine metabolism